Anaplerotic Reactions in Acholeplasma equifetale ATCC 29724
Subsystem of EMBL GEMs Acholeplasma equifetale ATCC 29724, a genome-scale metabolic model of Acholeplasma equifetale ATCC 29724. It holds 3 reactions and 2 genes.
The model file names no subsystems; reactions are grouped by the subsystem or pathway that their identifiers have in BiGG, VMH, KEGG or MetaCyc, so a group may be only a fragment of its pathway.

- L-Malate + Nicotinamide adenine dinucleotide phosphate -> CO2 + Nicotinamide adenine dinucleotide phosphate - reduced + Pyruvate in the cytosol. Malic enzyme (NADP) (EC 1.1.1.40), no gene assigned.
- H2O + Diphosphate -> H+ + 2 Phosphate in the cytosol. Inorganic diphosphatase (EC 3.6.1.1), encoded by WP_002294505.1 or WP_026399690.1.
- H2O + Inorganic triphosphate -> H+ + Phosphate + Diphosphate in the cytosol. Inorganic triphosphatase (EC 3.6.1.25), encoded by WP_026399690.1.